Mycolic acid biosynthesis in Rarobacter incanus

Class: Lipid metabolism. Proteins placed by automatic annotation (unreviewed entries).

Member: enoyl-[acyl-carrier-protein] reductase (NADH) (EC 1.3.1.9). Genes: FB389_0419 (A0A542SMC9)
  a 2,3-saturated acyl-[ACP] + NAD(+) = a (2E)-enoyl-[ACP] + NADH + H(+) [RHEA:10240]
